Aromatic amino acid biosynthesis in Neisseria meningitidis MC58

Genome GCF_000008805.1 (Betaproteobacteria); 18 of 23 orthologous groups present.

- AroGA, 3-deoxy-D-arabino-heptulosonate 7-phosphate (DAHP) synthase (COG2876; EC 2.5.1.54): NMB_RS08850 (WP_002222124.1, 297 aa)
  D-erythrose 4-phosphate + phosphoenolpyruvate + H2O = 7-phospho-2-dehydro-3-deoxy-D-arabino-heptonate + phosphate
- AroG1, 3-deoxy-D-arabino-heptulosonate 7-phosphate (DAHP) synthase (COG0722; EC 2.5.1.54): NMB_RS01615 (WP_002221951.1, 351 aa)
  D-erythrose 4-phosphate + phosphoenolpyruvate + H2O = 7-phospho-2-dehydro-3-deoxy-D-arabino-heptonate + phosphate
- AroB, 3-dehydroquinate synthetase (COG0337; EC 4.2.3.4): NMB_RS09465 (WP_002221481.1, 359 aa)
  7-phospho-2-dehydro-3-deoxy-D-arabino-heptonate = 3-dehydroquinate + phosphate
- AroD, 3-dehydroquinate dehydratase (COG0710; EC 4.2.1.10): NMB_RS07520 (WP_002239900.1, 254 aa)
  3-dehydroquinate = 3-dehydroshikimate + H2O
- AroE, Shikimate 5-dehydrogenase (COG0169; EC 1.1.1.25): NMB_RS01890 (WP_002224888.1, 269 aa)
  shikimate + NADP(+) = 3-dehydroshikimate + NADPH + H(+)
- AroK, Shikimate kinase (COG0703; EC 2.7.1.71): NMB_RS09460 (WP_002222978.1, 170 aa)
  shikimate + ATP = 3-phosphoshikimate + ADP + H(+)
- AroA, 5-enolpyruvylshikimate-3-phosphate synthase (COG0128; EC 2.5.1.19): NMB_RS07440 (WP_002225114.1, 433 aa)
  3-phosphoshikimate + phosphoenolpyruvate = 5-O-(1-carboxyvinyl)-3-phosphoshikimate + phosphate
- AroC, Chorismate synthase (COG0082; EC 4.2.3.5): NMB_RS08790 (WP_002224985.1, 366 aa)
  5-O-(1-carboxyvinyl)-3-phosphoshikimate = chorismate + phosphate
- PheA, Chorismate mutase (COG1605; EC 5.4.99.5): NMB_RS02320 (WP_002261552.1, 375 aa)
  chorismate = prephenate
- PheA2, Prephenate dehydratase (COG0077; EC 4.2.1.51): NMB_RS02320 (WP_002261552.1, 375 aa)
  prephenate + H(+) = 3-phenylpyruvate + CO2 + H2O
- TyrA, Prephenate dehydrogenase (COG0287; EC 1.3.1.12): NMB_RS02290 (WP_002222047.1, 290 aa)
  prephenate + NAD(+) = 3-(4-hydroxyphenyl)pyruvate + CO2 + NADH
- TrpE, Anthranilate/para-aminobenzoate synthases component I (COG0147): NMB_RS05325 (WP_002219345.1, 491 aa), NMB_RS10245 (WP_002225844.1, 593 aa)
- PabA, Anthranilate/para-aminobenzoate synthase component II (glutamine amidotransferase) (COG0512): NMB_RS05000 (WP_002217367.1, 196 aa)
- TrpD, Anthranilate phosphoribosyltransferase glycosyltransferase domain (COG0547; EC 2.4.2.18): NMB_RS05005 (WP_002217365.1, 352 aa)
  N-(5-phospho-beta-D-ribosyl)anthranilate + diphosphate = 5-phospho-alpha-D-ribose 1-diphosphate + anthranilate
- TrpF, Phosphoribosylanthranilate isomerase (COG0135; EC 5.3.1.24): NMB_RS03565 (WP_002225494.1, 208 aa)
  N-(5-phospho-beta-D-ribosyl)anthranilate = 1-(2-carboxyphenylamino)-1-deoxy-D-ribulose 5-phosphate
- TrpC, Indole-3-glycerol phosphate synthase (COG0134; EC 4.1.1.48): NMB_RS01445 (WP_002221930.1, 260 aa)
  1-(2-carboxyphenylamino)-1-deoxy-D-ribulose 5-phosphate + H(+) = (1S,2R)-1-C-(indol-3-yl)glycerol 3-phosphate + CO2 + H2O
- TrpA, Tryptophan synthase alpha chain (COG0159; EC 4.2.1.20): NMB_RS03510 (WP_010980825.1, 261 aa)
  (1S,2R)-1-C-(indol-3-yl)glycerol 3-phosphate + L-serine = D-glyceraldehyde 3-phosphate + L-tryptophan + H2O
- TrpB, Tryptophan synthase beta chain (COG0133; EC 4.2.1.20): NMB_RS03620 (WP_002225482.1, 400 aa)
  (1S,2R)-1-C-(indol-3-yl)glycerol 3-phosphate + L-serine = D-glyceraldehyde 3-phosphate + L-tryptophan + H2O
Not found in this genome: AroG2 (COG3200), AroQ (COG0757), AroK2 (COG1685), AroH (COG4401), TrpB2 (COG1350)
